One subsystem of EMBL GEMs Magnetospirillum marisnigri SP 1, a genome-scale metabolic model of Magnetospirillum marisnigri SP 1: 15 reactions and 14 genes.
The model file names no subsystems; reactions are grouped by the subsystem or pathway that their identifiers have in BiGG, VMH, KEGG or MetaCyc, so a group may be only a fragment of its pathway.

1. Homoserine O trans acetylase, EC 2.3.1.31
   Acetyl-CoA + L-Homoserine <-> CoA + O Acetyl L homoserine  (cytosol)
   Genes: WP_068495448.1 or (WP_068489405.1 and WP_068489406.1)

2. O acetylhomoserine  thiol  lyase, EC 2.5.1.49
   Hydrogen sulfide + O Acetyl L homoserine -> Acetate + H+ + L-Homocysteine  (cytosol)
   Genes: WP_068491951.1 or WP_068495448.1

3. Adenosylhomocysteinase, EC 3.3.1.1
   S-Adenosyl-L-homocysteine + H2O <-> Adenosine + L-Homocysteine  (cytosol)
   Genes: WP_068492645.1

4. Methionine synthase, EC 2.1.1.13
   5-Methyltetrahydrofolate + L-Homocysteine -> H+ + L-Methionine + 5,6,7,8-Tetrahydrofolate  (cytosol)
   Genes: WP_068490409.1

5. Methionine adenosyltransferase, EC 2.5.1.6
   ATP + H2O + L-Methionine -> S-Adenosyl-L-methionine + Phosphate + Diphosphate  (cytosol)
   Genes: WP_068489528.1

6. Cytosine 5 methyltransferase, EC 2.1.1.37
   S-Adenosyl-L-methionine + Cytosine <-> S-Adenosyl-L-homocysteine + H+ + 5-Methylcytosine  (cytosol)

7. Methionine oxidation (spontaneous)
   Hydrogen peroxide + L-Methionine -> H2O + L-Methionine Sulfoxide  (cytosol)
   Genes: none (spontaneous)

8. L-methionine-S-oxide reductase, EC 1.8.4.14
   L-Methionine Sulfoxide + Reduced thioredoxin -> H2O + L-Methionine + Oxidized thioredoxin  (cytosol)
   Genes: WP_068492559.1 or (WP_068492036.1 and WP_068492752.1) or (WP_068492036.1 and WP_068494461.1)

9. Methionine oxidation 2 (spontaneous)
   Hydrogen peroxide + L-Methionine -> H2O + L-methionine-R-sulfoxide  (cytosol)
   Genes: none (spontaneous)

10. L-methionine-R-sulfoxide reductase, EC 1.8.4.14
   L-methionine-R-sulfoxide + Reduced thioredoxin -> H2O + L-Methionine + Oxidized thioredoxin  (cytosol)
   Genes: WP_068492559.1 or (WP_068492559.1 and WP_068492752.1) or (WP_068492559.1 and WP_068494461.1)

11. Homoserine O-succinyltransferase, EC 2.3.1.46
   L-Homoserine + Succinyl-CoA -> CoA + O-Succinyl-L-homoserine  (cytosol)

12. O-succinylhomoserine lyase (L-cysteine), EC 2.5.1.48
   L-Cysteine + O-Succinyl-L-homoserine -> L-Cystathionine + H+ + Succinate  (cytosol)
   Genes: WP_068495448.1 or (WP_068492488.1 and WP_068495458.1)

13. Cystathionine b-lyase, EC 4.4.1.8
   L-Cystathionine + H2O -> L-Homocysteine + Ammonium + Pyruvate  (cytosol)
   Genes: WP_068489295.1 or WP_068491951.1

14. O-succinylhomoserine lyase (H2S), EC 2.5.1.48
   Hydrogen sulfide + O-Succinyl-L-homoserine -> H+ + L-Homocysteine + Succinate  (cytosol)
   Genes: WP_068495448.1

15. O succinylhomoserine lyase  elimination   reversible, EC 4.2.99.9
   H2O + O-Succinyl-L-homoserine -> 2-Oxobutanoate + H+ + Ammonium + Succinate  (cytosol)
   Genes: WP_068492488.1 and WP_068495458.1

Subsystem: Methionine Metabolism